Organism: Selaginella moellendorffii
Source: MapMan bin assignment (PLAZA 5.0)

Genes assigned to this bin (1):
- SMO172G0181

MapMan bin: Photosynthesis > calvin cycle > phosphopentose epimerase
Identifier: 1.2.10
Parent bin: Photosynthesis > calvin cycle
